N-acetylmuramate degradation in Polaribacter filamentus

Class: Amino-sugar metabolism. Proteins placed by automatic annotation (unreviewed entries).

Member: N-acetylmuramic acid 6-phosphate etherase (EC 4.2.1.126). Genes: murQ (BST83_04035, A0A2S7KV12)
  N-acetyl-D-muramate 6-phosphate + H2O = N-acetyl-D-glucosamine 6-phosphate + (R)-lactate [RHEA:26410]
